4 hydroxyphenylacetate catabolism in Xenophilus azovorans DSM 13620
Subsystem of EMBL GEMs Xenophilus azovorans DSM 13620, a genome-scale metabolic model of Xenophilus azovorans DSM 13620. It holds 6 reactions and 6 genes.
The model file names no subsystems; reactions are grouped by the subsystem or pathway that their identifiers have in BiGG, VMH, KEGG or MetaCyc, so a group may be only a fragment of its pathway.

- O2 + 3-4-Dihydroxyphenylacetate -> H+ + 2-Hydroxy-5-carboxymethylmuconate-Semialdehyde in the cytosol. 3 4 dihydroxyphenylacetate 2 3 dioxygenase (EC 1.13.11.15), encoded by WP_038214897.1.
- H2O + Nicotinamide adenine dinucleotide + 2-Hydroxy-5-carboxymethylmuconate-Semialdehyde -> 2 H+ + Nicotinamide adenine dinucleotide - reduced + 5-Carboxymethyl-2-hydroxymuconate in the cytosol. 4 carboxy 2 hydroxymuconate 6 semialdehyde dehydrogenase (EC 1.2.1.60), encoded by WP_038212533.1.
- 5-Carboxymethyl-2-hydroxymuconate -> 5-Carboxy-2-oxohept-3-enedioate in the cytosol. 5 carboxymethyl 2 hydroxymuconate delta isomerase (EC 5.3.3.10), encoded by WP_038213213.1.
- H+ + 5-Carboxy-2-oxohept-3-enedioate -> CO2 + 2-Hydroxyhepta-2-4-dienedioate in the cytosol. 5 carboxy 2 oxohept 3 enedioate decarboxylation, encoded by WP_038218361.1.
- H2O + 2-Hydroxyhepta-2-4-dienedioate -> 4-Hydroxy-2-ketopimelate in the cytosol. 2hh24dd hydratase, encoded by WP_038213210.1.
- 4-Hydroxy-2-ketopimelate -> Pyruvate + Succinic semialdehyde in the cytosol. 4h2kpi Lyase (EC 4.1.2.52), encoded by WP_038213207.1.